Organism: Arabidopsis thaliana
Source: MapMan bin assignment (MapMan store resource 532)

Genes assigned to this bin (5):
- PEX11A (peroxin 11A)
- PEX11C (peroxin 11c)
- PEX11D (peroxin 11D)
- PEX11B (peroxin 11B)
- PEX11E (peroxin 11E)

MapMan bin: Cell division > mitochondrion/peroxisome binary fission > peroxisome fission > peroxisomal fission factor (PEX11)
Identifier: 13.6.6.1
Parent bin: Cell division > mitochondrion/peroxisome binary fission > peroxisome fission
